VEGF signaling pathway - Oxyura jamaicensis (ruddy duck)
KEGG pathway oja04370
Organism: Oxyura jamaicensis (ruddy duck) (Eukaryotes > Animals > Birds > Anseriformes)
Projected from a reference pathway through KEGG orthologs, so not all of it need apply to this organism.
Only part of this genome's gene assignments is listed here.
Class: Environmental Information Processing > Signal transduction

## Interactions and regulation (reference wiring, genes placed by orthology)
  Key: -> activation, -| inhibition, => induced expression, =| repressed expression, --- binding, -+- dissociation, ..> indirect effect, -/- lost interaction, ... state change.
  KDR -> PLCG1/PLCG2/118163300 [PLCG1]; SHC2; PTK2; PXN; CDC42; PIK3CA group (PIK3CA, PIK3CB, PIK3CD, PIK3R1, PIK3R2, 118170375 [PIK3R1_2_3]); SRC
  PLCG1/PLCG2/118163300 [PLCG1] -> PPP3CA group (PPP3CA, PPP3CB, PPP3CC, PPP3R1); 118168529 [PLA2G4] via Calcium cation
  PLCG1/PLCG2/118163300 [PLCG1] -> PRKCA/PRKCB via Diacylglycerol
  PRKCA/PRKCB -> RAF1
  PRKCA/PRKCB -> SPHK1 (phosphorylation)
  SPHK1 ..> HRAS/KRAS/NRAS
  HRAS/KRAS/NRAS -> RAF1
  RAF1 -> MAP2K1/MAP2K2 (phosphorylation)
  MAP2K1/MAP2K2 -> MAPK1 (phosphorylation)
  MAPK1 -> 118168529 [PLA2G4]
  PPP3CA group -> NFATC2 (dephosphorylation)
  NFATC2 => PTGS2
  SRC -> PIK3CA group
  PIK3CA group -> RAC1/RAC2 via Phosphatidylinositol-3,4,5-trisphosphate
  CDC42 -> MAPK11 group (MAPK11, MAPK12, MAPK13, MAPK14)
  MAPK11 group -> MAPKAPK2/MAPKAPK3 (phosphorylation)

## Genes
  PIK3CA (118171193): phosphatidylinositol-4,5-bisphosphate 3-kinase catalytic subunit alpha/beta/delta [K00922; EC 2.7.1.153]
  PIK3CB (118171404): phosphatidylinositol-4,5-bisphosphate 3-kinase catalytic subunit alpha/beta/delta [K00922; EC 2.7.1.153]
  PIK3CD (118177018): phosphatidylinositol-4,5-bisphosphate 3-kinase catalytic subunit alpha/beta/delta [K00922; EC 2.7.1.153]
  118163300: phosphatidylinositol phospholipase C, gamma-1 [K01116; EC 3.1.4.11]
  PLCG1 (118176485): phosphatidylinositol phospholipase C, gamma-1 [K01116; EC 3.1.4.11]
  PIK3R1 (118155673): phosphoinositide-3-kinase regulatory subunit alpha/beta/delta [K02649]
  118170375: phosphoinositide-3-kinase regulatory subunit alpha/beta/delta [K02649]
  PIK3R2 (118179019): phosphoinositide-3-kinase regulatory subunit alpha/beta/delta [K02649]
  PRKCA (118175962): classical protein kinase C alpha type [K02677; EC 2.7.11.13]
  HRAS (118168008): GTPase HRas [K02833]
  PPP3CA (118165785): serine/threonine-protein phosphatase 2B catalytic subunit [K04348; EC 3.1.3.16]
  PPP3CB (118169327): serine/threonine-protein phosphatase 2B catalytic subunit [K04348; EC 3.1.3.16]
  PPP3CC (118177423): serine/threonine-protein phosphatase 2B catalytic subunit [K04348; EC 3.1.3.16]
  RAF1 (118173461): RAF proto-oncogene serine/threonine-protein kinase [K04366; EC 2.7.11.1]
  MAP2K1 (118172413): mitogen-activated protein kinase kinase 1 [K04368; EC 2.7.12.2]
  MAP2K2 (118155422): mitogen-activated protein kinase kinase 2 [K04369; EC 2.7.12.2]
  MAPK1 (118174807): mitogen-activated protein kinase 1/3 [K04371; EC 2.7.11.24]
  RAC1 (118174387): Ras-related C3 botulinum toxin substrate 1 [K04392]
  CDC42 (118177115): cell division control protein 42 [K04393]
  CASP9 (118177088): caspase 9 [K04399; EC 3.4.22.62]
  MAPK11 (118155789): p38 MAP kinase [K04441; EC 2.7.11.24]
  MAPK12 (118155798): p38 MAP kinase [K04441; EC 2.7.11.24]
  MAPK13 (118178644): p38 MAP kinase [K04441; EC 2.7.11.24]
  MAPK14 (118178645): p38 MAP kinase [K04441; EC 2.7.11.24]
  MAPKAPK2 (118178667): mitogen-activated protein kinase-activated protein kinase 2 [K04443; EC 2.7.11.1]
  MAPKAPK3 (118173480): mitogen-activated protein kinase-activated protein kinase 3 [K04444; EC 2.7.11.1]
  SPHK1 (118176017): sphingosine kinase [K04718; EC 2.7.1.91]
  KDR (118166715): kinase insert domain protein receptor [K05098; EC 2.7.10.1]
  SRC (118176516): tyrosine-protein kinase Src [K05704; EC 2.7.10.2]
  PTK2 (118162302): focal adhesion kinase 1 [K05725; EC 2.7.10.2]
  PXN (118174917): paxillin [K05760]
  PLCG2 (118172757): phosphatidylinositol phospholipase C, gamma-2 [K05859; EC 3.1.4.11]
  PPP3R1 (118163566): serine/threonine-protein phosphatase 2B regulatory subunit [K06268]
  KRAS (118156741): GTPase KRas [K07827]
  NRAS (118178371): GTPase NRas [K07828]
  RAC2 (118177433): Ras-related C3 botulinum toxin substrate 2 [K07860]
  PTGS2 (118170686): prostaglandin-endoperoxide synthase 2 [K11987; EC 1.14.99.1]
  118168529: cytosolic phospholipase A2 epsilon-like isoform X1 [K16342; EC 3.1.1.4]
  NFATC2 (118176792): nuclear factor of activated T-cells, cytoplasmic 2 [K17332]
  SHC2 (118158449): SHC-transforming protein 2 [K17447]
  PRKCB (118174186): classical protein kinase C beta type [K19662; EC 2.7.11.13]
